Pathway: Fc gamma R-mediated phagocytosis - Phyllostomus hastatus (greater spear-nosed bat)
KEGG pathway phas04666
Organism: Phyllostomus hastatus (greater spear-nosed bat) (Eukaryotes > Animals > Mammals > Chiroptera)
Genes are placed on KEGG's reference pathway by orthology. The organism may not use every step.
Class: Organismal Systems > Immune system

Phagocytosis plays an essential role in host-defense mechanisms through the uptake and destruction of infectious pathogens. Specialized cell types including macrophages, neutrophils, and monocytes take part in this process in higher organisms. After opsonization with antibodies (IgG), foreign extracellular materials are recognized by Fc gamma receptors. Cross-linking of Fc gamma receptors initiates a variety of signals mediated by tyrosine phosphorylation of multiple proteins, which lead through the actin cytoskeleton rearrangements and membrane remodeling to the formation of phagosomes. Nascent phagosomes undergo a process of maturation that involves fusion with lysosomes. The acquisition of lysosomal proteases and release of reactive oxygen species are crucial for digestion of engulfed materials in phagosomes.

Interactions and regulation (reference wiring, genes placed by orthology):
  Key: -> activation, -| inhibition, => induced expression, =| repressed expression, --- binding, -+- dissociation, ..> indirect effect, -/- lost interaction, ... state change.
  PTPRC -> HCK/LYN (dephosphorylation)
  HCK/LYN -> FCGR1A; FCGR3A; GAB2 (phosphorylation)
  GAB2 --- PIK3CA group (PIK3CA, PIK3CB, PIK3CD, PIK3R1, PIK3R2, 123832298 [PIK3R1_2_3])
  PIK3CA group -> PLCG1/PLCG2 (binding/association)
  PIK3CA group -> the complex of DNM2 + BIN1/AMPH (indirect effect)
  PIK3CA group -> Phosphatidylinositol-3,4,5-trisphosphate
  Phosphatidylinositol-3,4,5-trisphosphate --- PLCG1/PLCG2
  Phosphatidylinositol-3,4,5-trisphosphate -> PLD2/PLD1; AKT1/AKT2/AKT3
  Phosphatidylinositol-3,4,5-trisphosphate -> MYO10 (indirect effect)
  AKT1/AKT2/AKT3 -> RPS6KB1/RPS6KB2
  PLCG1/PLCG2 -> D-myo-Inositol 1,4,5-trisphosphate; Diacylglycerol
  Diacylglycerol -> PRKCD/PRKCE
  PRKCD/PRKCE -| MARCKS/MARCKSL1 (phosphorylation)
  PRKCD/PRKCE -> RAF1; PLA2G6
  RAF1 -> MAP2K1 (phosphorylation)
  MAP2K1 -> MAPK1/MAPK3 (phosphorylation)
  MAPK1/MAPK3 -> PLA2G4B group (PLA2G4B, PLA2G4E, PLA2G4F, PLA2G4D, PLA2G4A)
  PLA2G4B group -> Arachidonate
  PLA2G6 -> Arachidonate
  PLD2/PLD1 -> SPHK1/SPHK2
  PLD2/PLD1 -> Phosphatidate
  Phosphatidate -> PIP5K1A/PIP5K1C/PIP5K1B; PLPP2/PLPP1/PLPP3
  PLPP2/PLPP1/PLPP3 -> Diacylglycerol
  PIP5K1A/PIP5K1C/PIP5K1B -> 1-Phosphatidyl-D-myo-inositol 4,5-bisphosphate
  1-Phosphatidyl-D-myo-inositol 4,5-bisphosphate --- SCIN/GSN (indirect effect)
  1-Phosphatidyl-D-myo-inositol 4,5-bisphosphate -> WAS
  WAS -> ACTR2 group (ACTR2, ACTR3, ACTR3B, ARPC5, ARPC5L, ARPC4, ARPC3, ARPC1A, ARPC1B, ARPC2, 123808493 [ARPC3])
  SPHK1/SPHK2 -> Sphingosine 1-phosphate
  FCGR3A --- SYK
  FCGR3A --- CRKL/CRK (indirect effect)
  SYK -> PIK3CA group; PLCG1/PLCG2 (phosphorylation)
  SYK -> PLD2/PLD1; ARF6; VAV3/VAV1/VAV2 (indirect effect)
  ARF6 -> PLD2/PLD1; PIP5K1A/PIP5K1C/PIP5K1B
  VAV3/VAV1/VAV2 -> RAC1/RAC2
  VAV3/VAV1/VAV2 -> CDC42 (indirect effect)
  CDC42 -> the complex of WAS + VASP
  RAC1/RAC2 -> PIP5K1A/PIP5K1C/PIP5K1B; PAK1/123825630 [PAK1]
  RAC1/RAC2 -> WASF1/WASF2/WASF3; ARF6 (indirect effect)
  WASF1/WASF2/WASF3 -> ACTR2 group
  PAK1/123825630 [PAK1] -> LIMK1/LIMK2 (phosphorylation)
  LIMK1/LIMK2 -| CFL2/CFL1 (phosphorylation)
  CRKL/CRK -> DOCK1 (binding/association)
  DOCK1 -> RAC1/RAC2
  FCGR1A --- SYK
  FCGR1A --- CRKL/CRK (indirect effect)
  FCGR2B --- INPP5D/INPPL1
  LAT --- PIK3CA group
  Calcium cation -> PRKCA/PRKCB/PRKCG; SCIN/GSN
  PRKCA/PRKCB/PRKCG -> PLA2G6; NCF1
  ASAP2/ASAP3/ASAP1 -> ARF6

Genes:
  PIP5K1A (123804307): phosphatidylinositol 4-phosphate 5-kinase type-1 alpha isoform X1 [K00889; EC 2.7.1.68]
  PIP5K1C (123813708): phosphatidylinositol 4-phosphate 5-kinase type-1 gamma isoform X1 [K00889; EC 2.7.1.68]
  PIP5K1B (123819722): phosphatidylinositol 4-phosphate 5-kinase type-1 beta [K00889; EC 2.7.1.68]
  PIK3CA (123826750): phosphatidylinositol 4,5-bisphosphate 3-kinase catalytic subunit alpha isoform [K00922; EC 2.7.1.153]
  PIK3CB (123830565): phosphatidylinositol 4,5-bisphosphate 3-kinase catalytic subunit beta isoform isoform X1 [K00922; EC 2.7.1.153]
  PIK3CD (123831922): phosphatidylinositol 4,5-bisphosphate 3-kinase catalytic subunit delta isoform isoform X1 [K00922; EC 2.7.1.153]
  PLPP2 (123814123): phospholipid phosphatase 2 isoform X1 [K01080; EC 3.1.3.4, 3.1.3.113, 3.1.3.114, 3.1.3.115]
  PLPP1 (123819496): phospholipid phosphatase 1 isoform X1 [K01080; EC 3.1.3.4, 3.1.3.113, 3.1.3.114, 3.1.3.115]
  PLPP3 (123831213): phospholipid phosphatase 3 [K01080; EC 3.1.3.4, 3.1.3.113, 3.1.3.114, 3.1.3.115]
  PLD2 (123809425): phospholipase D2 [K01115; EC 3.1.4.4]
  PLD1 (123826776): phospholipase D1 isoform X1 [K01115; EC 3.1.4.4]
  PLCG1 (123814793): 1-phosphatidylinositol 4,5-bisphosphate phosphodiesterase gamma-1 isoform X1 [K01116; EC 3.1.4.11]
  PIK3R1 (123824527): phosphatidylinositol 3-kinase regulatory subunit alpha isoform X1 [K02649]
  PIK3R2 (123828291): phosphatidylinositol 3-kinase regulatory subunit beta [K02649]
  123832298: phosphatidylinositol 3-kinase regulatory subunit gamma isoform X1 [K02649]
  PRKCA (123817558): protein kinase C alpha type [K02677; EC 2.7.11.13]
  INPP5D (123823233): phosphatidylinositol 3,4,5-trisphosphate 5-phosphatase 1 [K03084; EC 3.1.3.86]
  RAF1 (123814364): RAF proto-oncogene serine/threonine-protein kinase isoform X1 [K04366; EC 2.7.11.1]
  MAP2K1 (123808110): dual specificity mitogen-activated protein kinase kinase 1 isoform X1 [K04368; EC 2.7.12.2]
  MAPK1 (123806569): mitogen-activated protein kinase 1 [K04371; EC 2.7.11.24]
  MAPK3 (123825523): mitogen-activated protein kinase 3 [K04371; EC 2.7.11.24]
  RAC1 (123810462): ras-related C3 botulinum toxin substrate 1 [K04392]
  CDC42 (123831835): cell division control protein 42 homolog isoform X1 [K04393]
  PAK1 (123805534): serine/threonine-protein kinase PAK 1 [K04409; EC 2.7.11.1]
  123825630: LOW QUALITY PROTEIN: serine/threonine-protein kinase PAK 1-like [K04409; EC 2.7.11.1]
  CRKL (123806597): crk-like protein isoform X1 [K04438]
  CRK (123817321): adapter molecule crk isoform X1 [K04438]
  AKT1 (123808608): RAC-alpha serine/threonine-protein kinase [K04456; EC 2.7.11.1]
  AKT2 (123823743): RAC-beta serine/threonine-protein kinase [K04456; EC 2.7.11.1]
  AKT3 (123832297): RAC-gamma serine/threonine-protein kinase [K04456; EC 2.7.11.1]
  RPS6KB1 (123817599): ribosomal protein S6 kinase beta-1 isoform X1 [K04688; EC 2.7.11.1]
  RPS6KB2 (123829298): ribosomal protein S6 kinase beta-2 isoform X1 [K04688; EC 2.7.11.1]
  SPHK1 (123816681): sphingosine kinase 1 isoform X1 [K04718; EC 2.7.1.91]
  SPHK2 (123830182): LOW QUALITY PROTEIN: sphingosine kinase 2 [K04718; EC 2.7.1.91]
  VAV3 (123804403): guanine nucleotide exchange factor VAV3 isoform X1 [K05730]
  VAV1 (123814146): proto-oncogene vav isoform X1 [K05730]
  VAV2 (123823384): guanine nucleotide exchange factor VAV2 isoform X1 [K05730]
  LIMK1 (123806482): LIM domain kinase 1 isoform X1 [K05743; EC 2.7.11.1]
  LIMK2 (123810960): LIM domain kinase 2 isoform X1 [K05744; EC 2.7.11.1]
  WAS (123832781): wiskott-Aldrich syndrome protein [K05747]
  WASF2 (123831774): wiskott-Aldrich syndrome protein family member 2 [K05748]
  WASF1 (123821679): wiskott-Aldrich syndrome protein family member 1 isoform X1 [K05753]
  ARPC5 (123818504): actin-related protein 2/3 complex subunit 5 [K05754]
  ARPC5L (123823406): actin-related protein 2/3 complex subunit 5-like protein [K05754]
  ARPC4 (123814292): actin-related protein 2/3 complex subunit 4 [K05755]
  123808493: LOW QUALITY PROTEIN: actin-related protein 2\/3 complex subunit 3-like [K05756]
  ARPC3 (123823555): actin-related protein 2/3 complex subunit 3 [K05756]
  ARPC1A (123818143): actin-related protein 2/3 complex subunit 1A [K05757]
  ARPC1B (123818169): actin-related protein 2/3 complex subunit 1B [K05757]
  ARPC2 (123828736): actin-related protein 2/3 complex subunit 2 [K05758]
  CFL2 (123825258): cofilin-2 isoform X1 [K05765]
  CFL1 (123829462): cofilin-1 [K05765]
  SCIN (123812020): adseverin [K05768]
  GSN (123820247): gelsolin isoform X1 [K05768]
  LYN (123833051): tyrosine-protein kinase Lyn isoform X1 [K05854; EC 2.7.10.2]
  SYK (123815559): tyrosine-protein kinase SYK isoform X1 [K05855; EC 2.7.10.2]
  PLCG2 (123805718): 1-phosphatidylinositol 4,5-bisphosphate phosphodiesterase gamma-2 [K05859; EC 3.1.4.11]
  PRKCD (123814537): protein kinase C delta type [K06068; EC 2.7.11.13]
  WASF3 (123822752): wiskott-Aldrich syndrome protein family member 3 isoform X1 [K06083]
  VASP (123822970): vasodilator-stimulated phosphoprotein isoform X1 [K06274]
  FCGR3A (123818273): low affinity immunoglobulin gamma Fc region receptor III-A [K06463]
  PTPRC (123832435): receptor-type tyrosine-protein phosphatase C isoform X1 [K06478; EC 3.1.3.48]
  FCGR1A (123804515): high affinity immunoglobulin gamma Fc receptor I isoform X1 [K06498]
  LAT (123825544): linker for activation of T-cells family member 1 isoform X1 [K07362]
  RAC2 (123816243): ras-related C3 botulinum toxin substrate 2 [K07860]
  ARF6 (123808048): ADP-ribosylation factor 6 [K07941]
  NCF1 (123806369): neutrophil cytosol factor 1 [K08011]
  GAB2 (123805416): GRB2-associated-binding protein 2 isoform X1 [K08091]
  HCK (123814888): tyrosine-protein kinase HCK [K08893; EC 2.7.10.2]
  ASAP2 (123822493): arf-GAP with SH3 domain, ANK repeat and PH domain-containing protein 2 isoform X1 [K12488]
  ASAP3 (123832222): LOW QUALITY PROTEIN: arf-GAP with SH3 domain, ANK repeat and PH domain-containing protein 3 [K12488]
  ASAP1 (123833026): arf-GAP with SH3 domain, ANK repeat and PH domain-containing protein 1 isoform X1 [K12488]
  MYO10 (123824555): unconventional myosin-X isoform X1 [K12559]
  FCGR2B (123818559): low affinity immunoglobulin gamma Fc region receptor II-b isoform X1 [K12560]
  MARCKS (123821706): myristoylated alanine-rich C-kinase substrate [K12561]
  BIN1 (123810288): myc box-dependent-interacting protein 1 isoform X1 [K12562]
  AMPH (123812027): amphiphysin isoform X1 [K12562]
  MARCKSL1 (123831783): MARCKS-related protein [K13536]
  DOCK1 (123828686): dedicator of cytokinesis protein 1 isoform X1 [K13708]
  INPPL1 (123805434): phosphatidylinositol 3,4,5-trisphosphate 5-phosphatase 2 isoform X1 [K15909; EC 3.1.3.86]
  PLA2G4B (123808057): cytosolic phospholipase A2 beta isoform X1 [K16342; EC 3.1.1.4]
  PLA2G4E (123808570): cytosolic phospholipase A2 epsilon [K16342; EC 3.1.1.4]
  PLA2G4F (123808571): cytosolic phospholipase A2 zeta isoform X1 [K16342; EC 3.1.1.4]
  PLA2G4D (123808572): cytosolic phospholipase A2 delta [K16342; EC 3.1.1.4]
  PLA2G4A (123818381): cytosolic phospholipase A2 isoform X1 [K16342; EC 3.1.1.4]
  PLA2G6 (123816071): 85/88 kDa calcium-independent phospholipase A2 isoform X1 [K16343; EC 3.1.1.4]
  ACTR2 (123811729): actin-related protein 2 [K17260]
  PRKCE (123811487): protein kinase C epsilon type [K18050; EC 2.7.11.13]
  ACTR3 (123810363): actin-related protein 3 [K18584]
  ACTR3B (123817999): actin-related protein 3B isoform X1 [K18584]
  PRKCB (123825494): protein kinase C beta type isoform X1 [K19662; EC 2.7.11.13]
  PRKCG (123824140): protein kinase C gamma type [K19663; EC 2.7.11.13]
  DNM2 (123828398): dynamin-2 isoform X1 [K23484; EC 3.6.5.5]
